Organism: Cucumis melo
Source: MuskmelonCyc enzyme list, placed on PMN pathways by enzyme name (computationally predicted pathway/genome database)

Reaction steps:
1. 3-phospho-D-glycerate + NAD+ <=> H+ + 3-phosphooxypyruvate + NADH (EC 1.1.1.95)
   enzyme: D-3-phosphoglycerate dehydrogenase, encoded by MELO3C024090.2, MELO3C025791.2, MELO3C019542.2
2. L-glutamate + 3-phosphooxypyruvate <=> O-phospho-L-serine + 2-oxoglutarate (EC 2.6.1.52)
   enzyme: 3-phosphoserine aminotransferase, encoded by MELO3C013732.2
3. O-phospho-L-serine + H2O => L-serine + phosphate (EC 3.1.3.3; location: periplasm (sensu Gram-negative Bacteria), cytosol)
   no enzyme is linked to this step in the database

Genes (4): MELO3C024090.2, MELO3C025791.2, MELO3C019542.2, MELO3C013732.2

The pathway described above is: L-serine biosynthesis I

Identifier: SERSYN-PWY
Pathway class: L-serine Biosynthesis
Linked pathways: 3-phospho-D-glycerate -> glycolysis I (from glucose 6-phosphate); L-serine -> L-tryptophan biosynthesis -> glycine biosynthesis I -> L-cysteine biosynthesis I; 3-phospho-D-glycerate -> Glycolysis
Evidence in the reference record: experimental

Summary (from the reference record of this pathway):
Serine biosynthesis in plants proceeds by two pathways, the so called phosphorylated pathway and the glycolate pathway. In the phosphorylated pathway (depicted here), serine is derived from 3-phosphoglycerate, an intermediate of glycolysis. This pathway also operates in bacteria, yeast, and animals. In the glycolate pathway, which is part of photorespiration (photorespiration), serine is derived from glycolate via glycine. The glycolate pathway dominates in the photosynthetic tissues. Most of the serine produced in this pathway continues with the photorespiration pathway and is returned to Calvin cycle via hydroxypyruvate and glycerate. The phosphorylated pathway is thought to contribute to serine biosynthesis in the dark and in non-photosynthetic tissues. Genes of the phosphorylated pathway are upregulated by high salinity, flood and cold. It indicates that the phosphorylated pathway is also important in supplying serine under environmental stresses.
